Organism: Triticum dicoccoides
Source: MapMan bin assignment (PLAZA 5.0)

Genes assigned to this bin (8):
- LOC119269944 (gibberellin 20 oxidase 2-like)
- LOC119272482 (gibberellin 20 oxidase 3-like)
- LOC119277958 (gibberellin 20 oxidase 2-like)
- LOC119280074 (gibberellin 20 oxidase 2-like)
- TRIDC1BG044760
- TRIDC3BG063920
- TRIDC4AG048310
- TRIDC5BG082800

MapMan bin: Phytohormone action > gibberellin > biosynthesis > gibberellin 20-oxidase
Identifier: 11.6.1.5
Parent bin: Phytohormone action > gibberellin > biosynthesis
